Glycine, serine and threonine metabolism - Chryseobacterium carnipullorum
KEGG pathway ccau00260
Organism: Chryseobacterium carnipullorum (Prokaryotes > Bacteria > Bacteroidota > Chryseobacterium)
Projected from a reference pathway through KEGG orthologs, so not all of it need apply to this organism.
Class: Metabolism > Amino acid metabolism

Threonine biosynthesis, aspartate => homoserine => threonine (module M00018, complete in this genome)
(1) L-Aspartate => 4-Phospho-L-aspartate. ATP + L-Aspartate <=> ADP + 4-Phospho-L-aspartate (R00480, EC 2.7.2.4). Catalysed by aspartate kinase: EG346_13265; bifunctional aspartokinase / homoserine dehydrogenase 1: EG346_03520, EG346_10680.
(2) 4-Phospho-L-aspartate => L-Aspartate 4-semialdehyde. L-Aspartate 4-semialdehyde + Orthophosphate + NADP+ <=> 4-Phospho-L-aspartate + NADPH + H+ (R02291, EC 1.2.1.11). Catalysed by aspartate-semialdehyde dehydrogenase: EG346_04775.
(3) L-Aspartate 4-semialdehyde <=> L-Homoserine. L-Homoserine + NAD+ <=> L-Aspartate 4-semialdehyde + NADH + H+ (R01773, EC 1.1.1.3). Catalysed by bifunctional aspartokinase / homoserine dehydrogenase 1: EG346_03520, EG346_10680. Alternatively: L-Homoserine + NADP+ <=> L-Aspartate 4-semialdehyde + NADPH + H+ (R01775, EC 1.1.1.3). Catalysed by bifunctional aspartokinase / homoserine dehydrogenase 1: EG346_03520, EG346_10680.
(4) L-Homoserine => O-Phospho-L-homoserine. ATP + L-Homoserine <=> ADP + O-Phospho-L-homoserine (R01771, EC 2.7.1.39). Catalysed by homoserine kinase: EG346_10675.
(5) O-Phospho-L-homoserine => L-Threonine. O-Phospho-L-homoserine + H2O <=> L-Threonine + Orthophosphate (R01466, EC 4.2.3.1). Catalysed by threonine synthase: EG346_10670.

Glycine cleavage system (module M00621, complete in this genome)
(1) Glycine + Lipoylprotein <=> [Protein]-S8-aminomethyldihydrolipoyllysine + CO2 (R03425, EC 1.4.4.2). Catalysed by glycine cleavage system P protein (glycine dehydrogenase): gcvP (EG346_16590).
(2) [Protein]-S8-aminomethyldihydrolipoyllysine + Tetrahydrofolate <=> Dihydrolipoylprotein + 5,10-Methylenetetrahydrofolate + Ammonia (R04125, EC 2.1.2.10). Catalysed by glycine cleavage system T protein (aminomethyltransferase): gcvT (EG346_22690).
(3) Dihydrolipoylprotein => Lipoylprotein. Dihydrolipoylprotein + NAD+ <=> Lipoylprotein + NADH + H+ (R03815, EC 1.8.1.4). Catalysed by dihydrolipoyl dehydrogenase: lpdA (EG346_14695), lpdA (EG346_17820), lpdA (EG346_22415).
(4) From the substrate of step 2: Glycine + Tetrahydrofolate => Ammonia + 5,10-Methylenetetrahydrofolate. Glycine + Tetrahydrofolate + NAD+ <=> 5,10-Methylenetetrahydrofolate + Ammonia + CO2 + NADH + H+ (R01221, EC 1.4.1.27). Catalysed by glycine cleavage system P protein (glycine dehydrogenase): gcvP; dihydrolipoyl dehydrogenase: lpdA; glycine cleavage system T protein (aminomethyltransferase): gcvT; glycine cleavage system H protein: gcvH (EG346_02895).

Cysteine biosynthesis, homocysteine + serine => cysteine (module M00338, complete in this genome)
(1) L-Serine + L-Homocysteine => L-Cystathionine. L-Serine + L-Homocysteine <=> L-Cystathionine + H2O (R01290, EC 4.2.1.22). Catalysed by cystathionine beta-synthase: EG346_13215, EG346_18640.
(2) L-Cystathionine <=> L-Cysteine. L-Cystathionine + H2O <=> L-Cysteine + Ammonia + 2-Oxobutanoate (R01001, EC 4.4.1.1). Catalysed by cystathionine gamma-lyase: EG346_12565.

Serine biosynthesis, glycerate-3P => serine (module M00020, partly present)
(1) 3-Phospho-D-glycerate <=> 3-Phosphonooxypyruvate. 3-Phospho-D-glycerate + NAD+ <=> 3-Phosphonooxypyruvate + NADH + H+ (R01513, EC 1.1.1.95). Catalysed by D-3-phosphoglycerate dehydrogenase / 2-oxoglutarate reductase: EG346_08025, EG346_20885, EG346_22670.
(2) 3-Phosphonooxypyruvate <=> O-Phospho-L-serine. O-Phospho-L-serine + 2-Oxoglutarate <=> 3-Phosphonooxypyruvate + L-Glutamate (R04173, EC 2.6.1.52). Catalysed by phosphoserine aminotransferase: serC (EG346_20880).
(3) O-Phospho-L-serine => L-Serine. Reaction R00582. No gene is listed for this step.

Further reactions
Glycine <=> L-Serine. 5,10-Methylenetetrahydrofolate + Glycine + H2O <=> Tetrahydrofolate + L-Serine (R00945, EC 2.1.2.1). Catalysed by glycine hydroxymethyltransferase: EG346_11835.
L-Serine => Pyruvate. L-Serine <=> Pyruvate + Ammonia (R00220, EC 4.3.1.17, 4.3.1.19). Catalysed by L-serine dehydratase: EG346_23920; threonine dehydratase: ilvA (EG346_23750).
L-2,4-Diaminobutanoate => 1,3-Diaminopropane. L-2,4-Diaminobutanoate <=> 1,3-Diaminopropane + CO2 (R07650, EC 4.1.1.86). Catalysed by L-2,4-diaminobutyrate decarboxylase: EG346_19165.
L-Threonine <=> Glycine. L-Threonine <=> Glycine + Acetaldehyde (R00751, EC 4.1.2.48). Catalysed by threonine aldolase: EG346_18740.
Glycine <=> L-2-Amino-3-oxobutanoic acid. Acetyl-CoA + Glycine <=> CoA + L-2-Amino-3-oxobutanoic acid (R00371, EC 2.3.1.29). Catalysed by glycine C-acetyltransferase: EG346_18635, EG346_21020, kbl (EG346_23190).
Glycine <=> L-Allothreonine. L-Allothreonine <=> Glycine + Acetaldehyde (R06171, EC 4.1.2.48). Catalysed by threonine aldolase: EG346_18740.
L-Threonine => 2-Oxobutanoate. L-Threonine <=> 2-Oxobutanoate + Ammonia (R00996, EC 4.3.1.19). Catalysed by threonine dehydratase: ilvA.
L-Serine => L-Cysteine. L-Serine + Hydrogen sulfide <=> L-Cysteine + H2O (R00891, EC 4.2.1.22). Catalysed by cystathionine beta-synthase: EG346_13215, EG346_18640.
L-Serine => Phosphatidylserine. CDP-diacylglycerol + L-Serine <=> CMP + Phosphatidylserine (R01800, EC 2.7.8.8). Catalysed by CDP-diacylglycerol---serine O-phosphatidyltransferase: EG346_11295.
L-Serine => L-Tryptophan. L-Serine + Indoleglycerol phosphate <=> L-Tryptophan + D-Glyceraldehyde 3-phosphate + H2O (R02722, EC 4.2.1.20). Catalysed by tryptophan synthase alpha chain: EG346_22945; tryptophan synthase beta chain: trpB (EG346_22940).
2-Phospho-D-glycerate <=> 3-Phospho-D-glycerate (R01518, EC 5.4.2.12). Catalysed by 2,3-bisphosphoglycerate-independent phosphoglycerate mutase: EG346_20645.

Modules complete in this genome
Cysteine biosynthesis, homocysteine + serine => cysteine (M00338)
Threonine biosynthesis, aspartate => homoserine => threonine (M00018)
Glycine cleavage system (M00621)
